# Amino acid metabolism > biosynthesis > aspartate family > aspartate-derived amino acids > lysine

Organism: Chondrus crispus
Source: MapMan bin assignment (Mercator4 X4, Ensembl Plants 39)

Amino acid metabolism > biosynthesis > aspartate family > aspartate-derived amino acids > lysine > hydroxy-tetrahydrodihydrodipicolinate synthase (1):
CHC_T00006235001

Amino acid metabolism > biosynthesis > aspartate family > aspartate-derived amino acids > lysine > hydroxy-tetrahydrodihydrodipicolinate reductase (1):
CHC_T00003353001

Amino acid metabolism > biosynthesis > aspartate family > aspartate-derived amino acids > lysine > diaminopimelate epimerase (1):
CHC_T00004852001

Amino acid metabolism > biosynthesis > aspartate family > aspartate-derived amino acids > lysine > diaminopimelate decarboxylase (1):
- CHC_T00009352001 (diaminopimelate decarboxylase)

Identifier: 4.1.2.2.3
Parent bin: Amino acid metabolism > biosynthesis > aspartate family > aspartate-derived amino acids
Child terms with annotated genes: Amino acid metabolism > biosynthesis > aspartate family > aspartate-derived amino acids > lysine > hydroxy-tetrahydrodihydrodipicolinate synthase (1); Amino acid metabolism > biosynthesis > aspartate family > aspartate-derived amino acids > lysine > hydroxy-tetrahydrodihydrodipicolinate reductase (1); Amino acid metabolism > biosynthesis > aspartate family > aspartate-derived amino acids > lysine > diaminopimelate epimerase (1); Amino acid metabolism > biosynthesis > aspartate family > aspartate-derived amino acids > lysine > diaminopimelate decarboxylase (1)
